A KEGG organism pathway
Organism: Plesiomonas shigelloides (Prokaryotes > Bacteria > Enterobacteria > Plesiomonas)
Projected from a reference pathway through KEGG orthologs, so not all of it need apply to this organism.
Only part of this genome's gene assignments is listed here.

## Reaction sequence 1
Step 1: Pyruvate + Thiamin diphosphate => 2-(alpha-Hydroxyethyl)thiamine diphosphate. Pyruvate + Thiamin diphosphate <=> 2-(alpha-Hydroxyethyl)thiamine diphosphate + CO2 (R00014, EC 1.2.4.1). Catalysed by pyruvate dehydrogenase E1 component: aceE (SAMEA2665130_0413).
Step 2: 2-(alpha-Hydroxyethyl)thiamine diphosphate + Enzyme N6-(lipoyl)lysine <=> [Dihydrolipoyllysine-residue acetyltransferase] S-acetyldihydrolipoyllysine + Thiamin diphosphate (R03270, EC 1.2.4.1). Catalysed by pyruvate dehydrogenase E1 component: aceE.
Step 3: [Dihydrolipoyllysine-residue acetyltransferase] S-acetyldihydrolipoyllysine <=> Acetyl-CoA + Enzyme N6-(dihydrolipoyl)lysine. Acetyl-CoA + Enzyme N6-(dihydrolipoyl)lysine <=> CoA + [Dihydrolipoyllysine-residue acetyltransferase] S-acetyldihydrolipoyllysine (R02569, EC 2.3.1.12). Catalysed by pyruvate dehydrogenase E2 component (dihydrolipoyllysine-residue acetyltransferase): aceF (SAMEA2665130_0414).
* Alternative to steps 1-3: Pyruvate => Acetyl-CoA. Pyruvate + CoA + NAD+ <=> Acetyl-CoA + CO2 + NADH + H+ (R00209, EC 1.2.1.104). Catalysed by pyruvate dehydrogenase E1 component: aceE; dihydrolipoyl dehydrogenase: lpdA (SAMEA2665130_0415), lpd (SAMEA2665130_2833); pyruvate dehydrogenase E2 component (dihydrolipoyllysine-residue acetyltransferase): aceF.
Step 4: Enzyme N6-(dihydrolipoyl)lysine <=> Enzyme N6-(lipoyl)lysine. Enzyme N6-(dihydrolipoyl)lysine + NAD+ <=> Enzyme N6-(lipoyl)lysine + NADH + H+ (R07618, EC 1.8.1.4). Catalysed by dihydrolipoyl dehydrogenase: lpdA, lpd.

## Reaction sequence 2
Step 1: Acetyl-CoA <=> Acetyl phosphate. Acetyl-CoA + Orthophosphate <=> CoA + Acetyl phosphate (R00230, EC 2.3.1.8). Catalysed by phosphate acetyltransferase: pta (SAMEA2665130_2021).
Step 2: Acetyl phosphate <=> Acetate. ATP + Acetate <=> ADP + Acetyl phosphate (R00315, EC 2.7.2.1). Catalysed by acetate kinase: ackA (SAMEA2665130_2020).

## Reaction sequence 3
Step 1: Phosphoenolpyruvate + CO2 => Oxaloacetate. Orthophosphate + Oxaloacetate <=> H2O + Phosphoenolpyruvate + CO2 (R00345, EC 4.1.1.31). Catalysed by phosphoenolpyruvate carboxylase: ppc (SAMEA2665130_2840).
Step 2: Oxaloacetate <=> (S)-Malate. (S)-Malate + NAD+ <=> Oxaloacetate + NADH + H+ (R00342, EC 1.1.1.37). Catalysed by malate dehydrogenase: mdh (SAMEA2665130_2688).

## Further reactions
* (S)-Malate <=> Pyruvate + CO2. (S)-Malate + NADP+ <=> Pyruvate + CO2 + NADPH + H+ (R00216, EC 1.1.1.40). Catalysed by malate dehydrogenase (oxaloacetate-decarboxylating)(NADP+): maeB (SAMEA2665130_2846).
* Pyruvate <=> Phosphoenolpyruvate. ATP + Pyruvate + H2O <=> AMP + Phosphoenolpyruvate + Orthophosphate (R00199, EC 2.7.9.2). Catalysed by pyruvate, water dikinase: ppsA (SAMEA2665130_1684).
* Phosphoenolpyruvate => Pyruvate. ATP + Pyruvate <=> ADP + Phosphoenolpyruvate (R00200, EC 2.7.1.40). Catalysed by pyruvate kinase: pykF (SAMEA2665130_1880), pykA (SAMEA2665130_2176).
* Acetyl phosphate => Acetate. Acetyl phosphate + H2O <=> Acetate + Orthophosphate (R00317, EC 3.6.1.7). Catalysed by acylphosphatase: yccX (SAMEA2665130_1087).
* Acetyl-CoA + Formate <=> Pyruvate. Acetyl-CoA + Formate <=> CoA + Pyruvate (R00212, EC 2.3.1.54). Catalysed by formate C-acetyltransferase: pflB (SAMEA2665130_2016).
* Acetate <=> Acetyl adenylate. ATP + Acetate <=> Diphosphate + Acetyl adenylate (R00316, EC 6.2.1.1). Catalysed by acetyl-CoA synthetase: acs (SAMEA2665130_2818).
* Acetyl adenylate <=> Acetyl-CoA. Acetyl adenylate + CoA <=> AMP + Acetyl-CoA (R00236, EC 6.2.1.1). Catalysed by acetyl-CoA synthetase: acs.
* Acetyl-CoA => Acetoacetyl-CoA. 2 Acetyl-CoA <=> CoA + Acetoacetyl-CoA (R00238, EC 2.3.1.9). Catalysed by acetyl-CoA C-acetyltransferase: thlA (SAMEA2665130_2024).
* Acetyl-CoA => (S)-Malate. (S)-Malate + CoA <=> Acetyl-CoA + H2O + Glyoxylate (R00472, EC 2.3.3.9). Catalysed by malate synthase: aceB (SAMEA2665130_0551).
* (S)-Malate <=> Pyruvate. (S)-Malate + NAD+ <=> Pyruvate + CO2 + NADH + H+ (R00214, EC 1.1.1.38). Catalysed by malate dehydrogenase (oxaloacetate-decarboxylating): maeA_1 (SAMEA2665130_0738), maeA_2 (SAMEA2665130_1323).
* Acetyl-CoA => Malonyl-CoA. ATP + Acetyl-CoA + HCO3- <=> ADP + Orthophosphate + Malonyl-CoA (R00742, EC 6.4.1.2). Catalysed by acetyl-CoA carboxylase, biotin carboxylase subunit: accC (SAMEA2665130_0329); acetyl-CoA carboxylase carboxyl transferase subunit alpha: accA (SAMEA2665130_2474); acetyl-CoA carboxylase carboxyl transferase subunit beta: accD (SAMEA2665130_0936); acetyl-CoA carboxylase biotin carboxyl carrier protein: accB (SAMEA2665130_0330).
* Acetyl-CoA => alpha-Isopropylmalate. alpha-Isopropylmalate + CoA <=> Acetyl-CoA + 3-Methyl-2-oxobutanoic acid + H2O (R01213, EC 2.3.3.13). Catalysed by 2-isopropylmalate synthase: leuA (SAMEA2665130_2653).
* (R)-Lactate <=> Pyruvate. (R)-Lactate + NAD+ <=> Pyruvate + NADH + H+ (R00704, EC 1.1.1.28). Catalysed by D-lactate dehydrogenase: ldhA (SAMEA2665130_1470).
* Oxaloacetate <=> Phosphoenolpyruvate. ATP + Oxaloacetate <=> ADP + Phosphoenolpyruvate + CO2 (R00341, EC 4.1.1.49). Catalysed by phosphoenolpyruvate carboxykinase (ATP): pckA (SAMEA2665130_0197).
* Phosphoenolpyruvate => Pyruvate. Nucleoside triphosphate + Pyruvate <=> NDP + Phosphoenolpyruvate (R02320, EC 2.7.1.40). Catalysed by pyruvate kinase: pykF, pykA.
* (S)-Malate <=> Fumarate. (S)-Malate <=> Fumarate + H2O (R01082, EC 4.2.1.2). Catalysed by fumarate hydratase, class I: fumB (SAMEA2665130_1884).
* Fumarate => Succinate. Quinone + Succinate <=> Hydroquinone + Fumarate (R02164, EC 1.3.5.1). Catalysed by succinate dehydrogenase flavoprotein subunit: frdA (SAMEA2665130_2754); succinate dehydrogenase iron-sulfur subunit: frdB (SAMEA2665130_2755); succinate dehydrogenase subunit C: frdC (SAMEA2665130_2756); succinate dehydrogenase subunit D: frdD (SAMEA2665130_2757).
* Acetaldehyde <=> Acetyl-CoA. Acetaldehyde + CoA + NAD+ <=> Acetyl-CoA + NADH + H+ (R00228, EC 1.2.1.10). Catalysed by acetaldehyde dehydrogenase / alcohol dehydrogenase: adhE (SAMEA2665130_1056).
* Ethanol <=> Acetaldehyde. Ethanol + NAD+ <=> Acetaldehyde + NADH + H+ (R00754, EC 1.1.1.1). Catalysed by acetaldehyde dehydrogenase / alcohol dehydrogenase: adhE.
* (R)-S-Lactoylglutathione => (R)-Lactate. (R)-S-Lactoylglutathione + H2O <=> Glutathione + (R)-Lactate (R01736, EC 3.1.2.6). Catalysed by hydroxyacylglutathione hydrolase: gloB (SAMEA2665130_0536), SAMEA2665130_1246.
* Methylglyoxal => (R)-Lactate. (R)-Lactate <=> Methylglyoxal + H2O (R09796, EC 4.2.1.130). Catalysed by D-lactate dehydratase / protein deglycase: hchA (SAMEA2665130_1829).
* (R)-S-Lactoylglutathione <=> Methylglyoxal. (R)-S-Lactoylglutathione <=> Glutathione + Methylglyoxal (R02530, EC 4.4.1.5). Catalysed by lactoylglutathione lyase: gloA (SAMEA2665130_1675).

## Other genes on the map
* ycgM (SAMEA2665130_2125): 2-keto-4-pentenoate hydratase\/2-oxohepta-3-ene-1,7-dioic acid hydratase (catechol pathway) [K29029; EC 5.3.2.2]

Name of this pathway: Pyruvate metabolism - Plesiomonas shigelloides
KEGG pathway pshi00620
Class: Metabolism > Carbohydrate metabolism

## Modules complete in this genome
* Phosphate acetyltransferase-acetate kinase pathway, acetyl-CoA => acetate (M00579)
* CAM (Crassulacean acid metabolism), dark (M00168)
* Pyruvate oxidation, pyruvate => acetyl-CoA (M00307)
